Isopentenyl diphosphate biosynthesis via mevalonate pathway in Litomosoides sigmodontis

Class: Isoprenoid biosynthesis. Proteins placed by automatic annotation (unreviewed entries).

Other members. Genes: NLS_LOCUS4337 (A0A3P6T886), NLS_LOCUS4147 (A0A3P6UMQ8)
